Protein lipoylation via endogenous pathway in Muntiacus muntjak

Class: Protein modification. Proteins placed by automatic annotation (unreviewed entries).

Sub-pathway: protein N(6)-(lipoyl)lysine from octanoyl-[acyl-carrier-protein]
Step 1 of 2: lipoyl(octanoyl) transferase (EC 2.3.1.181). Genes: FD754_012108 (A0A5N3VDF8)
  octanoyl-[ACP] + L-lysyl-[protein] = N(6)-octanoyl-L-lysyl-[protein] + holo-[ACP] + H(+) [RHEA:17665]
Step 2 of 2: lipoyl synthase (EC 2.8.1.8). Genes: LIAS (FD754_021085, A0A5N3V563)
  [[Fe-S] cluster scaffold protein carrying a second [4Fe-4S](2+) cluster] + N(6)-octanoyl-L-lysyl-[protein] + 2 oxidized [2Fe-2S]-[ferredoxin] + 2 S-adenosyl-L-methionine + 4 H(+) = [[Fe-S] cluster scaffold protein] + N(6)-[(R)-dihydrolipoyl]-L-lysyl-[protein] + 4 Fe(3+) + 2 hydrogen sulfide + 2 5'-deoxyadenosine + 2 L-methionine + 2 reduced [2Fe-2S]-[ferredoxin] [RHEA:16585]
